One subsystem of 49283.16 (emmamglass/ProbioticsAndWomensHealth), a genome-scale metabolic model of Paenibacillus thiaminolyticus: 15 reactions and 14 genes.
The model file names no subsystems; reactions are grouped by the subsystem or pathway that their identifiers have in BiGG, VMH, KEGG or MetaCyc, so a group may be only a fragment of its pathway.
Gene identifiers with a prefix, such as asoc:CB4_03563, appear to be sequence matches in KEGG and can belong to other species.

1. 5-carboxymethyl-2-hydroxymuconic-semialdehyde:NAD+ oxidoreductase, EC 1.1.1.312, 1.2.1.45, 1.2.1.60
   5-Carboxymethyl-2-hydroxymuconic semialdehyde + H2O + NAD ⇌ 5-Carboxymethyl-2-hydroxymuconate + NADH + 2 H+  (cytosol)
   Genes: asoc:CB4_03563

2. 5-Carboxymethyl-2-Hydroxymuconate Delta2,Delta4-2-Oxo,Delta3-Isomerase, EC 5.3.3.10
   5-Carboxymethyl-2-hydroxymuconate ⇌ 5-Carboxy-2-oxohept-3-enedioate  (cytosol)
   Genes: bmul:NP80_4262

3. 5-Oxopent-3-ene-1,2,5-tricarboxylate carboxy-lyase, EC 4.1.1.68
   5-Carboxy-2-oxohept-3-enedioate + H+ → 2-Hydroxyhepta-2,4-dienedioate + CO2  (cytosol)
   Genes: asoc:CB4_02466 or nmk:CHR53_10010

4. rxn02885, EC 5.3.2.M1, 5.3.3.-
   2-Oxohept-3-enedioate ⇌ 2-Hydroxyhepta-2,4-dienedioate  (cytosol)
   Genes: asoc:CB4_02466 or nmk:CHR53_10010

5. 3,4-Dihydroxyphenylglycolaldehyde Reductase, EC 1.1.1.1
   3,4-Dihydroxymandelaldehyde + NADH + H+ ⇌ 3,4-Dihydroxyphenylethyleneglycol + NAD  (cytosol)
   Genes: ara:Arad_2774 or pta:HPL003_24230

6. Homogentisate 1,2-dioxygenase, EC 1.13.11.5
   Homogentisate + O2 → 4-Maleylacetoacetate + H+  (cytosol)
   Genes: pasa:BAOM_0797

7. 3-Hydroxyphenylacetate,NADH:oxygen oxidoreductase (3-hydroxylating), EC 1.14.13.3, 1.14.14.9
   3-Hydroxyphenylacetate + NADH + O2 + H+ → Homoprotocatechuate + H2O + NAD  (cytosol)
   Genes: pih:UB51_09320 or bcy:Bcer98_0966

8. 4-hydroxyphenylacetate,NADH:oxygen oxidoreductase (3-hydroxylating), EC 1.14.13.3, 1.14.14.9
   4-Hydroxyphenylacetate + NADH + O2 + H+ → Homoprotocatechuate + H2O + NAD  (cytosol)
   Genes: pih:UB51_09320 or bcy:Bcer98_0966

9. 4-Fumarylacetoacetate fumarylhydrola, EC 3.7.1.2
   Fumarylacetoacetate + H2O → H+ + Fumarate + Acetoacetate  (cytosol)
   Genes: bagr:BA6348_10590

10. 3-Fumarylpyruvate Fumarylhydrolase, EC 3.7.1.-, 3.7.1.20, 3.7.1.5
   3-Fumarylpyruvate + H2O → Pyruvate + H+ + Fumarate  (cytosol)
   Genes: pxl:BS614_13980 or ptb:DER53_14340

11. L Tyrosine Carboxy Lyase Tyramine Forming, EC 4.1.1.25, 4.1.1.28
   H+ + L-Tyrosine → Tyramine + CO2  (cytosol)
   Genes: abas:ACPOL_3015

12. 5,6-Dihydroxyindole:oxygen oxidoreductase, EC 1.14.18.1
   2 DHI + O2 → 2 Indole-5,6-quinone + 2 H2O  (cytosol)
   Genes: mdx:BTO20_18015

13. L-Tyrosine:oxygen oxidoreductase, EC 1.14.18.1
   O2 + 2 H+ + L-Tyrosine → H2O + L-Dopa  (cytosol)
   Genes: mdx:BTO20_18015

14. 3,4-Dihydroxy-L-Phenylalanine Carboxy-Lyase, EC 4.1.1.25, 4.1.1.28
   L-Dopa + H+ → Dopamine + CO2  (cytosol)
   Genes: abas:ACPOL_3015

15. L-Tyrosine,L-dopa:oxygen oxidoreductase, EC 1.10.3.1, 1.14.18.1
   O2 + L-Tyrosine → Dopaquinone + H2O  (cytosol)
   Genes: mdx:BTO20_18015

Subsystem: Tyrosine metabolism